One subsystem of Path2Models BMID000000141058, a genome-scale metabolic model of Burkholderia glumae (strain BGR1): 1 reaction and 1 gene.
The model assigns no subsystems; reactions are grouped by the KEGG pathway of their KEGG reaction, so a group may be only a fragment of its pathway. Arrows are two-way because the pipeline did not curate directions.

1. R04257, EC 1.14.-.-
   piceatannol <=> trans-resveratrol  (intracellular)
   Genes: bglu_2g21150

Subsystem: Stilbenoid, diarylheptanoid and gingerol biosynthesis